Dimethylallyl diphosphate biosynthesis in Hymenobacter chitinivorans DSM 11115

Class: Isoprenoid biosynthesis. Proteins placed by automatic annotation (unreviewed entries).

Sub-pathway: dimethylallyl diphosphate from (2E)-4-hydroxy-3-methylbutenyl diphosphate
Step 1 of 1: 4-hydroxy-3-methylbut-2-enyl diphosphate reductase (EC 1.17.7.4). Genes: ispH (CLV45_0198, A0A2M9BLG0)
  isopentenyl diphosphate + 2 oxidized [2Fe-2S]-[ferredoxin] + H2O = (2E)-4-hydroxy-3-methylbut-2-enyl diphosphate + 2 reduced [2Fe-2S]-[ferredoxin] + 2 H(+) [RHEA:24488]
  dimethylallyl diphosphate + 2 oxidized [2Fe-2S]-[ferredoxin] + H2O = (2E)-4-hydroxy-3-methylbut-2-enyl diphosphate + 2 reduced [2Fe-2S]-[ferredoxin] + 2 H(+) [RHEA:24825]
Step 1 of 1: 4-hydroxy-3-methylbut-2-enyl diphosphate reductase (EC 1.17.7.4). Genes: ispH (CLV45_3793, A0A2M9B5C9)
  dimethylallyl diphosphate + 2 oxidized [2Fe-2S]-[ferredoxin] + H2O = (2E)-4-hydroxy-3-methylbut-2-enyl diphosphate + 2 reduced [2Fe-2S]-[ferredoxin] + 2 H(+) [RHEA:24825]
  isopentenyl diphosphate + 2 oxidized [2Fe-2S]-[ferredoxin] + H2O = (2E)-4-hydroxy-3-methylbut-2-enyl diphosphate + 2 reduced [2Fe-2S]-[ferredoxin] + 2 H(+) [RHEA:24488]
